One subsystem of Gut microbiome atlas model msp_1340, a genome-scale metabolic model of unclassified Butyricimonas (metagenomic species pangenome msp_1340): 3 reactions.
The model file names no subsystems; reactions are grouped by the subsystem or pathway that their identifiers have in BiGG, VMH, KEGG or MetaCyc, so a group may be only a fragment of its pathway.

1. 3'-Phospho-5'-adenylyl sulfate 3'(2')-phosphohydrolase, EC 3.1.3.7
   H2O + 3-phosphoadenylylsulfate -> Phosphate + H+ + APS  (cytosol)

2. adenosine 3',5'-bisphosphate,sulfite:oxidized-thioredoxin oxidoreductase, EC 1.8.4.8
   3-phosphoadenylylsulfate + trdrd -> Adenosine 3-5-bisphosphate + Sulfite + trdox  (cytosol)

3. Sulfite:oxygen oxidoreductase, EC 1.8.3.1
   H2O + O2 + Sulfite -> H2O2 + Sulfate + H+  (cytosol)

Subsystem: Sulfur metabolism